Inositol phosphate metabolism - Allosphingosinicella flava
KEGG pathway sflv00562
Organism: Allosphingosinicella flava (Prokaryotes > Bacteria > Alphaproteobacteria > Allosphingosinicella)
Derived from the reference map by orthology, which does not show that the pathway is active here.
Class: Metabolism > Carbohydrate metabolism

Reactions
  1D-myo-Inositol 3-phosphate => myo-Inositol. 1D-myo-Inositol 3-phosphate + H2O <=> myo-Inositol + Orthophosphate (R01187, EC 3.1.3.25). Catalysed by myo-inositol-1(or 4)-monophosphatase: IC614_02540.
  Inositol 1-phosphate => myo-Inositol. Inositol 1-phosphate + H2O <=> myo-Inositol + Orthophosphate (R01185, EC 3.1.3.25). Catalysed by myo-inositol-1(or 4)-monophosphatase: IC614_02540.
  3-Oxopropanoate => Acetyl-CoA. 3-Oxopropanoate + CoA + NAD+ <=> Acetyl-CoA + CO2 + NADH + H+ (R00705, EC 1.2.1.18, 1.2.1.27). Catalysed by malonate-semialdehyde dehydrogenase (acetylating) / methylmalonate-semialdehyde dehydrogenase: IC614_05480.
  3-Oxopropanoate => Acetyl-CoA. 3-Oxopropanoate + CoA + NADP+ <=> Acetyl-CoA + CO2 + NADPH + H+ (R00706, EC 1.2.1.18). Catalysed by malonate-semialdehyde dehydrogenase (acetylating) / methylmalonate-semialdehyde dehydrogenase: IC614_05480.
  Glycerone phosphate => D-Glyceraldehyde 3-phosphate. D-Glyceraldehyde 3-phosphate <=> Glycerone phosphate (R01015, EC 5.3.1.1). Catalysed by triosephosphate isomerase (TIM): IC614_04635.
  myo-Inositol 4-phosphate => myo-Inositol. myo-Inositol 4-phosphate + H2O <=> myo-Inositol + Orthophosphate (R01186, EC 3.1.3.25). Catalysed by myo-inositol-1(or 4)-monophosphatase: IC614_02540.
